Coenzyme F0 biosynthesis in Streptomyces candidus

Class: Cofactor biosynthesis. Proteins placed by automatic annotation (unreviewed entries).

Member: 5-amino-6-(D-ribitylamino)uracil--L-tyrosine 4-hydroxyphenyl transferase (EC 2.5.1.147); 7,8-didemethyl-8-hydroxy-5-deazariboflavin synthase (EC 4.3.1.32). Genes: HNQ79_001972 (A0A7X0HDC7)
  5-amino-6-(D-ribitylamino)uracil + L-tyrosine + S-adenosyl-L-methionine = 5-amino-5-(4-hydroxybenzyl)-6-(D-ribitylimino)-5,6-dihydrouracil + 2-iminoacetate + 5'-deoxyadenosine + L-methionine + H(+) [RHEA:55200]
  5-amino-5-(4-hydroxybenzyl)-6-(D-ribitylimino)-5,6-dihydrouracil + S-adenosyl-L-methionine = 7,8-didemethyl-8-hydroxy-5-deazariboflavin + 5'-deoxyadenosine + L-methionine + NH4(+) + H(+) [RHEA:55204]
